Pathway: Tryptophan metabolism - Scytonema sp. HK-05
KEGG pathway scyt00380
Organism: Scytonema sp. HK-05 (Prokaryotes > Bacteria > Cyanobacteriota > Scytonema)
Projected from a reference pathway through KEGG orthologs, so not all of it need apply to this organism.
Class: Metabolism > Amino acid metabolism

[Reactions]
L-Tryptophan => L-Formylkynurenine. L-Tryptophan + Oxygen <=> L-Formylkynurenine (R00678, EC 1.13.11.11). Catalysed by tryptophan 2,3-dioxygenase: SAMD_35120.
L-Kynurenine => 3-Hydroxy-L-kynurenine. L-Kynurenine + Oxygen + NADPH + H+ <=> 3-Hydroxy-L-kynurenine + NADP+ + H2O (R01960, EC 1.14.13.9). Catalysed by kynurenine 3-monooxygenase: SAMD_68620.
5-Hydroxy-L-tryptophan => Serotonin. 5-Hydroxy-L-tryptophan <=> Serotonin + CO2 (R02701, EC 4.1.1.28). Catalysed by aromatic-L-amino-acid/L-tryptophan decarboxylase: SAMD_60580.
L-Tryptophan => Tryptamine. L-Tryptophan <=> Tryptamine + CO2 (R00685, EC 4.1.1.105, 4.1.1.28). Catalysed by aromatic-L-amino-acid/L-tryptophan decarboxylase: SAMD_60580.
3-Hydroxyanthranilate => Cinnavalininate. 2 3-Hydroxyanthranilate + 4 Oxygen <=> Cinnavalininate + 2 Superoxide + 2 Hydrogen peroxide + 2 H+ (R02670, EC 1.11.1.6). Catalysed by catalase: SAMD_20450, SAMD_66810, SAMD_76020, SAMD_76830.
Links L-Tryptophan and Indolepyruvate. L-Tryptophan + NAD+ + H2O <=> Indolepyruvate + Ammonia + NADH + H+ (R00675, EC 1.4.1.19). Catalysed by tryptophan dehydrogenase: SAMD_40530.
Indole-3-acetaldehyde => Indole-3-acetate. Indole-3-acetaldehyde + NAD+ + H2O <=> Indole-3-acetate + NADH + H+ (R02678, EC 1.2.1.3). Catalysed by aldehyde dehydrogenase (NAD+): SAMD_14210, SAMD_15000.
(Indol-3-yl)acetamide => Indole-3-acetate. (Indol-3-yl)acetamide + H2O <=> Indole-3-acetate + Ammonia (R03096, EC 3.5.1.4). Catalysed by amidase: SAMD_26050, SAMD_42000.
3-Indoleacetonitrile => Indole-3-acetate. 3-Indoleacetonitrile + 2 H2O <=> Indole-3-acetate + Ammonia (R03093, EC 3.5.5.1). Catalysed by nitrilase: merR (SAMD_70360).
3-Hydroxykynurenamine => 4,8-Dihydroxyquinoline. 3-Hydroxykynurenamine + Oxygen <=> 4,8-Dihydroxyquinoline + Ammonia + Hydrogen peroxide (R04907, EC 1.4.3.4). Catalysed by monoamine oxidase: SAMD_08820, SAMD_20420, SAMD_54070, SAMD_63800, SAMD_66640.
2-Oxoadipate => Glutaryl-CoA. 2-Oxoadipate + CoA + NAD+ <=> Glutaryl-CoA + CO2 + NADH + H+ (R01933, EC 1.2.1.-). Catalysed by dihydrolipoyl dehydrogenase: SAMD_48210.
5-Hydroxykynurenine => 5-Hydroxykynurenamine. 5-Hydroxykynurenamine + CO2 <=> 5-Hydroxykynurenine (R04909, EC 4.1.1.28). Catalysed by aromatic-L-amino-acid/L-tryptophan decarboxylase: SAMD_60580.
5-Hydroxykynurenamine => 4,6-Dihydroxyquinoline. 5-Hydroxykynurenamine + H2O + Oxygen <=> 4,6-Dihydroxyquinoline + Ammonia + Hydrogen peroxide + H2O (R04908, EC 1.4.3.4). Catalysed by monoamine oxidase: SAMD_08820, SAMD_20420, SAMD_54070, SAMD_63800, SAMD_66640.
Serotonin => 5-Hydroxyindoleacetaldehyde. Serotonin + H2O + Oxygen <=> 5-Hydroxyindoleacetaldehyde + Ammonia + Hydrogen peroxide (R02908, EC 1.4.3.4). Catalysed by monoamine oxidase: SAMD_08820, SAMD_20420, SAMD_54070, SAMD_63800, SAMD_66640.
5-Hydroxyindoleacetaldehyde => 5-Hydroxyindoleacetate. 5-Hydroxyindoleacetaldehyde + NAD+ + H2O <=> 5-Hydroxyindoleacetate + H+ + NADH (R04903, EC 1.2.1.3). Catalysed by aldehyde dehydrogenase (NAD+): SAMD_14210, SAMD_15000.
Tryptamine => Indole-3-acetaldehyde. Tryptamine + H2O + Oxygen <=> Indole-3-acetaldehyde + Ammonia + Hydrogen peroxide (R02173, EC 1.4.3.4). Catalysed by monoamine oxidase: SAMD_08820, SAMD_20420, SAMD_54070, SAMD_63800, SAMD_66640.
